One subsystem of phaeogem Ectocarpus subulatus, a genome-scale metabolic model of Ectocarpus subulatus: 3 reactions and 5 genes.

reaction | equation | compartment | EC | gene rule | PMID
RXN-11409 | GTP + 2 hydroxyl radical → 8-oxo-GTP + H2O | cytosol | - | - | -
RXN-11410 | dGTP + 2 hydroxyl radical → 8-oxo-dGTP + H2O | cytosol | - | - | -
8-oxo-7,8-dihydrodeoxyguanosine triphosphate pyrophosphatase | 8-oxo-dGTP + H2O → H+ + 8-oxo-dGMP + diphosphate | cytosol | - | (EsuBft132_16) or (EsuBft91_5) or (EsuBft2208_2) or (EsuBft1256_7) or (EsuBft229_19) | -

Genes: EsuBft132_16, EsuBft91_5, EsuBft2208_2, EsuBft1256_7, EsuBft229_19

Subsystem: 8-oxo-(d)GTP detoxification I